RNA processing > pre-RNA splicing > spliceosome assembly and disassembly > Intron-Lariat Spliceosome (ILS) complex > helicase component Prp43
Cucumis sativus, MapMan bin assignment (MapMan store resource 536)

Identifier: 16.1.5.3.3
Parent bin: RNA processing > pre-RNA splicing > spliceosome assembly and disassembly > Intron-Lariat Spliceosome (ILS) complex

Genes assigned to this bin (1):
- csav3_7g030160
